One subsystem of Gut microbiome atlas model msp_0949, a genome-scale metabolic model of unclassified Erysipelotrichaceae (metagenomic species pangenome msp_0949): 34 reactions.
The model file names no subsystems; reactions are grouped by the subsystem or pathway that their identifiers have in BiGG, VMH, KEGG or MetaCyc, so a group may be only a fragment of its pathway.

reaction | equation | compartment | EC | gene rule | PMID
Acetyl-CoA:carbon-dioxide ligase (ADP-forming) | ATP + Acetyl-CoA + H2CO3 <=> ADP + Phosphate + H+ + Malonyl-CoA | cytosol | 6.4.1.2 | - | -
malonyl-ACP:[acyl-carrier-protein] transferase | Malonyl-CoA + ACP <=> CoA + Malonyl-acyl-carrierprotein- | cytosol | 2.3.1.0, 2.3.1.39, 2.3.1.85, 2.3.1.86 | - | -
Octanoyl-[acyl-carrier protein]:malonyl-[acyl-carrier-protein] | H+ + Octanoyl-ACP + Malonyl-acyl-carrierprotein- => CO2 + 3-oxodecanoyl-acp + ACP | cytosol | 2.3.1.41, 2.3.1.85, 2.3.1.86, 2.3.1.179, 2.3.1.180 | - | -
(3R)-3-Hydroxydecanoyl-[acyl-carrier-protein]:NADP+ oxidoreductase | NADPH + H+ + 3-oxodecanoyl-acp => NADP + (R)-3-Hydroxydecanoyl-[acyl-carrier protein] | cytosol | 1.1.1.100, 2.3.1.85, 2.3.1.86 | - | -
(3R)-3-Hydroxybutanoyl-[acyl-carrier-protein] hydro-lyase | (R)-3-Hydroxydecanoyl-[acyl-carrier protein] <=> H2O + (2E)-Decenoyl-[acp] | cytosol | 2.3.1.85, 2.3.1.86, 4.2.1.58, 4.2.1.60, 4.2.1.61 | - | -
Decanoyl-[acyl-carrier protein]:malonyl-CoA | NADH + H+ + (2E)-Decenoyl-[acp] => NAD + Decanoyl-ACP | cytosol | 1.3.1.9, 2.3.1.86 | - | -
Decanoyl-[acyl-carrier protein]:malonyl-[acyl-carrier-protein] | H+ + Decanoyl-ACP + Malonyl-acyl-carrierprotein- => CO2 + 3-oxododecanoyl-acp + ACP | cytosol | 2.3.1.41, 2.3.1.85, 2.3.1.86, 2.3.1.179, 2.3.1.180 | - | -
(3R)-3-Hydroxydodecanoyl-[acyl-carrier-protein]:NADP+ oxidoreductase | NADPH + H+ + 3-oxododecanoyl-acp => NADP + D-3-Hydroxydodecanoyl-[acp] | cytosol | 1.1.1.100, 2.3.1.85, 2.3.1.86 | - | -
(3R)-3-Hydroxybutanoyl-[acyl-carrier-protein] hydro-lyase | D-3-Hydroxydodecanoyl-[acp] <=> H2O + (2E)-Dodecenoyl-[acp] | cytosol | 2.3.1.85, 2.3.1.86, 4.2.1.58, 4.2.1.60, 4.2.1.61 | - | -
Dodecanoyl-[acyl-carrier protein]:malonyl-CoA | NADH + H+ + (2E)-Dodecenoyl-[acp] => NAD + Dodecanoyl-ACP | cytosol | 1.3.1.9, 2.3.1.86 | - | -
dodecanoyl-[acyl-carrier-protein]:malonyl-[acyl-carrier-protein] | H+ + Dodecanoyl-ACP + Malonyl-acyl-carrierprotein- => CO2 + 3-oxotetradecanoyl-acp + ACP | cytosol | 2.3.1.41, 2.3.1.85, 2.3.1.86, 2.3.1.179, 2.3.1.180 | - | -
(3R)-3-Hydroxytetradecanoyl-[acyl-carrier-protein]:NADP+ | NADPH + H+ + 3-oxotetradecanoyl-acp => NADP + HMA | cytosol | 1.1.1.100, 2.3.1.85, 2.3.1.86 | - | -
(3R)-3-Hydroxypalmitoyl-[acyl-carrier-protein] hydro-lyase | HMA <=> H2O + (2E)-Tetradecenoyl-[acp] | cytosol | 2.3.1.85, 2.3.1.86, 4.2.1.61 | - | -
Tetradecanoyl-[acyl-carrier protein]:malonyl-CoA | NADH + H+ + (2E)-Tetradecenoyl-[acp] => NAD + Myristoyl-ACP | cytosol | 1.3.1.9, 2.3.1.86 | - | -
Tetradecanoyl-[acyl-carrier protein]:malonyl-[acyl-carrier-protein] | H+ + Myristoyl-ACP + Malonyl-acyl-carrierprotein- => CO2 + 3-oxohexadecanoyl-acp + ACP | cytosol | 2.3.1.41, 2.3.1.85, 2.3.1.86, 2.3.1.179, 2.3.1.180 | - | -
(3R)-3-Hydroxypalmitoyl-[acyl-carrier-protein]:NADP+ oxidoreductase | NADPH + H+ + 3-oxohexadecanoyl-acp => NADP + R-3-hydroxypalmitoyl-acyl-carrierprotein- | cytosol | 1.1.1.100, 2.3.1.85, 2.3.1.86 | - | -
(3R)-3-Hydroxypalmitoyl-[acyl-carrier-protein] hydro-lyase | R-3-hydroxypalmitoyl-acyl-carrierprotein- <=> H2O + (2E)-Hexadecenoyl-[acp] | cytosol | 2.3.1.85, 2.3.1.86, 4.2.1.61 | - | -
Hexadecanoyl-[acyl-carrier protein]:malonyl-CoA | NADH + H+ + (2E)-Hexadecenoyl-[acp] => NAD + hexadecanoyl-acp | cytosol | 1.3.1.9, 2.3.1.86 | - | -
butyryl-[acyl-carrier protein]:malonyl-[acyl-carrier-protein] | H+ + Butyryl-ACP + Malonyl-acyl-carrierprotein- => CO2 + 3-Oxohexanoyl-[acp] + ACP | cytosol | 2.3.1.41, 2.3.1.85, 2.3.1.86, 2.3.1.179, 2.3.1.180 | - | -
(3R)-3-Hydroxyhexanoyl-[acyl-carrier-protein]:NADP+ oxidoreductase | NADPH + H+ + 3-Oxohexanoyl-[acp] => NADP + D-3-Hydroxyhexanoyl-[acp] | cytosol | 1.1.1.100, 2.3.1.85, 2.3.1.86 | - | -
(3R)-3-Hydroxybutanoyl-[acyl-carrier-protein] hydro-lyase | D-3-Hydroxyhexanoyl-[acp] <=> H2O + (2E)-Hexenoyl-[acp] | cytosol | 2.3.1.85, 2.3.1.86, 4.2.1.58 | - | -
Hexanoyl-[acyl-carrier protein]:malonyl-CoA | NADH + H+ + (2E)-Hexenoyl-[acp] => NAD + Hexanoyl-ACP | cytosol | 1.3.1.9, 2.3.1.86 | - | -
hexanoyl-[acyl-carrier protein]:malonyl-[acyl-carrier-protein] | H+ + Hexanoyl-ACP + Malonyl-acyl-carrierprotein- => CO2 + 3-oxooctanoyl-acp + ACP | cytosol | 2.3.1.41, 2.3.1.85, 2.3.1.86, 2.3.1.179, 2.3.1.180 | - | -
(3R)-3-Hydroxyoctanoyl-[acyl-carrier-protein]:NADP+ oxidoreductase | NADPH + H+ + 3-oxooctanoyl-acp => NADP + (R)-3-Hydroxyoctanoyl-[acyl-carrier protein] | cytosol | 1.1.1.100, 2.3.1.85, 2.3.1.86 | - | -
(3R)-3-Hydroxybutanoyl-[acyl-carrier-protein] hydro-lyase | (R)-3-Hydroxyoctanoyl-[acyl-carrier protein] <=> H2O + (2E)-Octenoyl-[acp] | cytosol | 2.3.1.85, 2.3.1.86, 4.2.1.58, 4.2.1.59, 4.2.1.61 | - | -
Octanoyl-[acyl-carrier protein]:malonyl-CoA | NADH + H+ + (2E)-Octenoyl-[acp] => NAD + Octanoyl-ACP | cytosol | 1.3.1.9, 2.3.1.86 | - | -
Acyl-[acyl-carrier-protein]:malonyl-[acyl-carrier-protein] | H+ + Malonyl-acyl-carrierprotein- + Acetyl-ACP => CO2 + Acetoacetyl-ACP + ACP | cytosol | 2.3.1.41, 2.3.1.85, 2.3.1.86, 2.3.1.179, 2.3.1.180 | - | -
(3R)-3-Hydroxybutanoyl-[acyl-carrier protein]:NADP+ oxidoreductase | NADP + (R)-3-Hydroxybutanoyl-[acyl-carrier protein] <=> NADPH + H+ + Acetoacetyl-ACP | cytosol | 1.1.1.100, 2.3.1.85, 2.3.1.86 | - | -
Palmitate:CoA ligase (AMP-forming) | ATP + CoA + H+ + Palmitate => PPi + AMP + Palmitoyl-CoA | cytosol | 6.2.1.3 | - | -
(3R)-3-Hydroxybutanoyl-[acyl-carrier-protein] hydro-lyase | (R)-3-Hydroxybutanoyl-[acyl-carrier protein] <=> H2O + But-2-enoyl-[acyl-carrier protein] | cytosol | 4.2.1.58 | - | -
Butyryl-[acyl-carrier protein]:malonyl-CoA | NADH + H+ + But-2-enoyl-[acyl-carrier protein] => NAD + Butyryl-ACP | cytosol | 1.3.1.9, 2.3.1.86 | - | -
3oxoacyl-acp reductase (c18:0) | NADPH + H+ + 3-Oxostearoyl-[acp] => NADP + 3-Hydroxystearoyl-[acp] | cytosol | 1.1.1.100 | - | -
3hydroxyacyl-acp dehydratase (c18:0) | H2O + (2E)-Octadecenoyl-[acp] => 3-Hydroxystearoyl-[acp] | cytosol | 4.2.1.- | - | -
rxn07579 | NADH + H+ + (2E)-Octadecenoyl-[acp] => NAD + Stearoyl-[acyl-carrier protein] | cytosol | 1.3.1.- | - | -

Subsystem: Fatty acid biosynthesis